Organism: Coffea canephora
Source: MapMan bin assignment (PLAZA 5.0)

Genes assigned to this bin (1):
- Cc02_g05250

MapMan bin: Cellular respiration > oxidative phosphorylation > cytochrome c reductase complex > component QCR10
Identifier: 2.4.3.9
Parent bin: Cellular respiration > oxidative phosphorylation > cytochrome c reductase complex
